1032071.3 (emmamglass/PATHGENN): genome-scale metabolic model of Arcobacter thermotolerans D2610
File 1032071.3.sbml in the GitHub repository emmamglass/PATHGENN.

The model has 915 reactions, 990 metabolites and 695 genes. Metabolites by compartment: cytosol 942, extracellular 48.
The model file names no subsystems; reactions are grouped by the subsystem or pathway that their identifiers have in BiGG, VMH, KEGG or MetaCyc, so a group may be only a fragment of its pathway.

Subsystems (reactions, genes):
- Reactions with no subsystem: 81, 118
- Purine metabolism: 68, 84
- Exchange and demand reactions: 49, 0
- Transport: 43, 0
- Fatty acid biosynthesis: 39, 20
- Pyrimidine metabolism: 35, 36
- Amino sugar and nucleotide sugar metabolism: 26, 27
- Glycolysis / Gluconeogenesis: 24, 27
- Cysteine and methionine metabolism: 24, 20
- Arginine and proline metabolism: 20, 18
- Glycine, serine and threonine metabolism: 19, 21
- Lipopolysaccharide biosynthesis: 19, 22
- Metabolism of xenobiotics by cytochrome P450: 19, 1
- Porphyrin and chlorophyll metabolism: 18, 22
- Phenylalanine, tyrosine and tryptophan biosynthesis: 18, 20
- Ubiquinone and other terpenoid-quinone biosynthesis: 18, 21
- Valine, leucine and isoleucine biosynthesis: 16, 11
- Folate biosynthesis: 16, 14
- Alanine, aspartate and glutamate metabolism: 15, 23
- Glycerophospholipid metabolism: 15, 8
- Lysine biosynthesis: 13, 16
- Pantothenate and CoA biosynthesis: 13, 12
- Nicotinate and nicotinamide metabolism: 12, 14
- Vitamin B6 metabolism: 12, 9
- Histidine metabolism: 11, 13
- Terpenoid backbone biosynthesis: 11, 10
- Glyoxylate and dicarboxylate metabolism: 9, 15
- Valine, leucine and isoleucine degradation: 9, 4
- Thiamine metabolism: 9, 12
- Pentose phosphate pathway: 9, 12
- Propanoate metabolism: 9, 9
- Riboflavin metabolism: 9, 9
- Citrate cycle (TCA cycle): 9, 12
- Sulfur metabolism: 9, 16
- Selenocompound metabolism: 8, 29
- Glutathione metabolism: 8, 8
- Phenylalanine metabolism: 8, 8
- Nitrogen metabolism: 7, 13
- Methane metabolism: 7, 9
- One carbon pool by folate: 7, 7
- Streptomycin biosynthesis: 6, 7
- Pyruvate metabolism: 6, 8
- Peptidoglycan biosynthesis: 6, 7
- Biotin metabolism: 6, 6
- Glucosinolate biosynthesis: 6, 1
- Fructose and mannose metabolism: 5, 6
- Chlorocyclohexane and chlorobenzene degradation: 5, 1
- Starch and sucrose metabolism: 5, 4
- Inositol phosphate metabolism: 4, 4
- D-Glutamine and D-glutamate metabolism: 4, 4
- Steroid biosynthesis: 4, 1
- Nitrotoluene degradation: 3, 1
- Lipoic acid metabolism: 3, 2
- Ether lipid metabolism: 3, 2
- Aminobenzoate degradation: 3, 3
- D-Alanine metabolism: 3, 6
- beta-Alanine metabolism: 3, 4
- Tryptophan metabolism: 3, 4
- Benzoate degradation: 3, 3
- Drug metabolism - other enzymes: 2, 4
- Carbon fixation in photosynthetic organisms: 2, 2
- Taurine and hypotaurine metabolism: 2, 3
- Arachidonic acid metabolism: 2, 2
- Phenylpropanoid biosynthesis: 2, 1
- molybdenum cofactor biosynthesis: 2, 7
- Glycerolipid metabolism: 2, 2
- Aminoacyl-tRNA biosynthesis: 2, 3
- dTDP-3-acetamido-alpha-D-fucose biosynthesis: 2, 2
- Fluorobenzoate degradation: 2, 1
- Toluene degradation: 2, 1
- Galactose metabolism: 2, 2
- Xylene degradation: 2, 2
- Tyrosine metabolism: 2, 2
- Styrene degradation: 2, 2
- Diterpenoid biosynthesis: 2, 0
- pyoverdine I biosynthesis: 2, 0
- capsaicin biosynthesis: 2, 0
- Biosynthesis of ansamycins: 1, 1
- pyruvate fermentation to acetate and lactate I: 1, 3
- cyanate degradation: 1, 2
- Carotenoid biosynthesis: 1, 1
- Kdo transfer to lipid IVA III (Chlamydia): 1, 4
- S-methyl-5'-thioadenosine degradation III: 1, 1
- Chloroalkane and chloroalkene degradation: 1, 3
- Biosynthesis of unsaturated fatty acids: 1, 5
- superpathway of (Kdo)2-lipid A biosynthesis: 1, 1
- Pentose and glucuronate interconversions: 1, 1
- beta-alanine biosynthesis II: 1, 1
- Biosynthesis of siderophore group nonribosomal peptides: 1, 1
- Butirosin and neomycin biosynthesis: 1, 1
- N-Glycan biosynthesis: 1, 1
- Carbon fixation pathways in prokaryotes: 1, 1
- base-degraded thiamine salvage: 1, 1
- Glycosphingolipid biosynthesis - ganglio series: 1, 1
- Drug metabolism - cytochrome P450: 1, 1
- superpathway of seleno-compound metabolism: 1, 1
- superpathway of cytosolic glycolysis (plants), pyruvate dehydrogenase and TCA cycle: 1, 1
- L-proline biosynthesis II (from arginine): 1, 0
- gibberellin biosynthesis IV (Gibberella fujikuroi): 1, 0
- iron reduction and absorption: 1, 0
- L-methionine biosynthesis IV (archaea): 1, 0
- L-lysine biosynthesis I: 1, 0
- superpathway of gibberellin biosynthesis: 1, 0
- nitrogen fixation I (ferredoxin): 1, 0

Biomass reaction Biomass Reaction: 0.4 Protein biosynthesis + 0.15 RNA transcription + 0.05 DNA replication + 0.05 Lipid + 0.2 Cofactor Pool + 20 H2O + 20 ATP => Biomass + 20 ADP + 20 Phosphate